Organism: Actinomadura rudentiformis. Proteins placed by automatic annotation (unreviewed entries).

Sub-pathway: (S)-ureidoglycolate from allantoate (aminidohydrolase route)
Step 1 of 1: allantoicase (EC 3.5.3.4). Genes: alc (F8566_34440, A0A6H9YH21)
  allantoate + H2O = (S)-ureidoglycolate + urea [RHEA:11016]

Pathway: (S)-allantoin degradation (nitrogen metabolism) in Actinomadura rudentiformis.
